phaeogem Laminaria digitata MALE: superpathway of glucose and xylose degradation
Organism: Laminaria digitata
8 reactions and 117 genes.

1. 2-Phospho-D-glycerate hydro-lyase
   2-phospho-D-glycerate ⇌ phosphoenolpyruvate + H2O  (cytosol)
   Genes: (L_digitata_M_contig95407_2_1 and L_digitata_M_contig129931_1_1 and L_digitata_M_contig125984_1_1 and L_digitata_M_contig149529_2_1) or (L_digitata_M_contig2503_2_3) or (L_digitata_M_contig76136_1_1) or (L_digitata_M_contig75089_1_1 and L_digitata_M_contig105746_1_1 and L_digitata_M_contig127025_1_1) or (L_digitata_M_contig76136_1_1 and L_digitata_M_contig75089_1_1 and L_digitata_M_contig105746_1_1 and L_digitata_M_contig127025_1_1) or (L_digitata_M_contig75089_1_1 and L_digitata_M_contig127025_1_1) or (L_digitata_M_contig74459_1_1) or (L_digitata_M_contig105746_1_1) or (L_digitata_M_contig148859_1_1)

2. ATP:pyruvate O2-phosphotransferase
   H+ + phosphoenolpyruvate + ADP → pyruvate + ATP  (cytosol)
   Genes: (L_digitata_M_contig1059_1_1) or (L_digitata_M_contig13664_1_1) or (L_digitata_M_contig101463_1_1 and L_digitata_M_contig28759_1_1) or (L_digitata_M_contig74536_1_1) or (L_digitata_M_contig61022_2_1 and L_digitata_M_contig141242_1_1) or (L_digitata_M_contig87320_2_1 and L_digitata_M_contig138933_1_1) or (L_digitata_M_contig67164_1_1) or (L_digitata_M_contig101830_1_1) or (L_digitata_M_contig101463_1_1) or (L_digitata_M_contig74920_2_1) or (L_digitata_M_contig28759_1_1) or (L_digitata_M_contig111228_1_1 and L_digitata_M_contig78970_1_1) or (L_digitata_M_contig101415_1_1) or (L_digitata_M_contig121522_2_1) or (L_digitata_M_contig104657_1_1) or (L_digitata_M_contig144541_1_1)

3. D-lactate dehydrogenase
   (R)-lactate + NAD+ ⇌ pyruvate + NADH + H+  (cytosol)
   Genes: (L_digitata_M_contig61887_1_2 and L_digitata_M_contig57606_1_1) or (L_digitata_M_contig26031_1_1) or (L_digitata_M_contig61887_1_2 and L_digitata_M_contig23342_1_1 and L_digitata_M_contig57606_1_1) or (L_digitata_M_contig6227_2_1) or (L_digitata_M_contig61887_1_2) or (L_digitata_M_contig149232_1_1 and L_digitata_M_contig23342_1_1 and L_digitata_M_contig57606_1_1 and L_digitata_M_contig111213_1_1 and L_digitata_M_contig41311_4_1 and L_digitata_M_contig61887_1_2 and L_digitata_M_contig142746_1_1 and L_digitata_M_contig111218_1_1 and L_digitata_M_contig65815_1_1 and L_digitata_M_contig90933_1_1 and L_digitata_M_contig131790_1_1) or (L_digitata_M_contig142746_1_1)

4. (S)-Lactate:NAD+ oxidoreductase
   (S)-lactate + NAD+ ⇌ pyruvate + NADH + H+  (cytosol)
   Genes: (L_digitata_M_contig53769_2_1 and L_digitata_M_contig124582_1_1) or (L_digitata_M_contig91524_1_1 and L_digitata_M_contig53769_2_1 and L_digitata_M_contig124582_1_1)

5. D-Fructose 6-phosphate:D-glyceraldehyde-3-phosphate glycolaldehyde transferase
   D-erythrose 4-phosphate + D-xylulose 5-phosphate ⇌ β-D-fructofuranose 6-phosphate + D-glyceraldehyde 3-phosphate  (cytosol)
   Genes: (L_digitata_M_contig35802_3_1 and L_digitata_M_contig64128_1_1) or (L_digitata_M_contig15234_1_1) or (L_digitata_M_contig10719_1_1 and L_digitata_M_contig71921_1_1 and L_digitata_M_contig63588_2_1 and L_digitata_M_contig63588_1_1 and L_digitata_M_contig40340_1_1) or (L_digitata_M_contig105665_1_1) or (L_digitata_M_contig79035_2_1 and L_digitata_M_contig99766_1_1 and L_digitata_M_contig115465_1_1) or (L_digitata_M_contig85638_1_1) or (L_digitata_M_contig61023_1_1 and L_digitata_M_contig58792_1_1 and L_digitata_M_contig131384_1_1 and L_digitata_M_contig79035_2_1 and L_digitata_M_contig115465_1_1 and L_digitata_M_contig85638_1_1 and L_digitata_M_contig88783_1_1 and L_digitata_M_contig105665_1_1 and L_digitata_M_contig120590_1_1 and L_digitata_M_contig99766_1_1 and L_digitata_M_contig83694_3_1) or (L_digitata_M_contig56801_1_1) or (L_digitata_M_contig72498_2_1) or (L_digitata_M_contig140709_1_1) or (L_digitata_M_contig73823_1_1) or (L_digitata_M_contig59058_2_1) or (L_digitata_M_contig125978_1_1) or (L_digitata_M_contig116376_1_1)

6. D-Glyceraldehyde-3-phosphate:NAD+ oxidoreductase(phosphorylating)
   D-glyceraldehyde 3-phosphate + phosphate + NAD+ ⇌ H+ + 3-phospho-D-glyceroyl phosphate + NADH  (cytosol)
   Genes: (L_digitata_M_contig12048_1_4) or (L_digitata_M_contig86293_1_1) or (L_digitata_M_contig86357_1_1) or (L_digitata_M_contig112692_1_1) or (L_digitata_M_contig8194_1_1) or (L_digitata_M_contig3345_1_1) or (L_digitata_M_contig24695_1_1 and L_digitata_M_contig29904_1_1) or (L_digitata_M_contig7044_2_1) or (L_digitata_M_contig87582_1_1) or (L_digitata_M_contig29233_1_1) or (L_digitata_M_contig42286_1_1 and L_digitata_M_contig87582_1_1 and L_digitata_M_contig74175_1_1) or (L_digitata_M_contig112692_1_1 and L_digitata_M_contig12048_1_4) or (L_digitata_M_contig74175_1_1) or (L_digitata_M_contig29233_1_1 and L_digitata_M_contig86357_1_1) or (L_digitata_M_contig24695_1_1) or (L_digitata_M_contig7044_2_1 and L_digitata_M_contig112692_1_1 and L_digitata_M_contig12048_1_4) or (L_digitata_M_contig9947_1_1) or (L_digitata_M_contig143856_2_1) or (L_digitata_M_contig30380_1_1 and L_digitata_M_contig9947_1_1) or (L_digitata_M_contig3345_2_1) or (L_digitata_M_contig29904_1_1) or (L_digitata_M_contig42286_1_1 and L_digitata_M_contig74175_1_1) or (L_digitata_M_contig5341_2_1) or (L_digitata_M_contig7044_1_1)

7. ATP:3-phospho-D-glycerate 1-phosphotransferase
   3-phospho-D-glycerate + ATP ⇌ 3-phospho-D-glyceroyl phosphate + ADP  (cytosol)
   Genes: (L_digitata_M_contig72620_1_1 and L_digitata_M_contig32_6_1 and L_digitata_M_contig12038_1_1) or (L_digitata_M_contig8458_3_1 and L_digitata_M_contig35269_1_1 and L_digitata_M_contig25964_1_1) or (L_digitata_M_contig8072_3_3) or (L_digitata_M_contig14919_1_1) or (L_digitata_M_contig6720_1_1) or (L_digitata_M_contig32_6_1) or (L_digitata_M_contig8458_3_1 and L_digitata_M_contig35269_1_1) or (L_digitata_M_contig8458_3_1) or (L_digitata_M_contig72620_1_1 and L_digitata_M_contig12038_1_1) or (L_digitata_M_contig1294_1_1) or (L_digitata_M_contig4456_2_1) or (L_digitata_M_contig3718_5_1 and L_digitata_M_contig14919_1_1) or (L_digitata_M_contig6053_1_1 and L_digitata_M_contig110965_1_1) or (L_digitata_M_contig25964_1_1) or (L_digitata_M_contig30380_1_1) or (L_digitata_M_contig1294_1_1 and L_digitata_M_contig4456_2_1) or (L_digitata_M_contig44746_2_1) or (L_digitata_M_contig110965_1_1) or (L_digitata_M_contig93499_2_1) or (L_digitata_M_contig91832_1_1)

8. 2-Phospho-D-glycerate 2,3-phosphomutase
   2-phospho-D-glycerate ⇌ 3-phospho-D-glycerate  (cytosol)
   Genes: (L_digitata_M_contig2903_7_1) or (L_digitata_M_contig4263_3_2) or (L_digitata_M_contig5570_6_1) or (L_digitata_M_contig101671_2_1) or (L_digitata_M_contig996_3_1) or (L_digitata_M_contig6551_1_1) or (L_digitata_M_contig27584_1_1) or (L_digitata_M_contig133701_1_1) or (L_digitata_M_contig55930_1_1) or (L_digitata_M_contig68369_1_1)

Genes: L_digitata_M_contig95407_2_1, L_digitata_M_contig129931_1_1, L_digitata_M_contig125984_1_1, L_digitata_M_contig149529_2_1, L_digitata_M_contig2503_2_3, L_digitata_M_contig76136_1_1, L_digitata_M_contig75089_1_1, L_digitata_M_contig105746_1_1, L_digitata_M_contig127025_1_1, L_digitata_M_contig74459_1_1, L_digitata_M_contig148859_1_1, L_digitata_M_contig35802_3_1, L_digitata_M_contig64128_1_1, L_digitata_M_contig15234_1_1, L_digitata_M_contig10719_1_1, L_digitata_M_contig71921_1_1, L_digitata_M_contig63588_2_1, L_digitata_M_contig63588_1_1, L_digitata_M_contig40340_1_1, L_digitata_M_contig105665_1_1, L_digitata_M_contig79035_2_1, L_digitata_M_contig99766_1_1, L_digitata_M_contig115465_1_1, L_digitata_M_contig85638_1_1, L_digitata_M_contig61023_1_1, L_digitata_M_contig58792_1_1, L_digitata_M_contig131384_1_1, L_digitata_M_contig88783_1_1, L_digitata_M_contig120590_1_1, L_digitata_M_contig83694_3_1, L_digitata_M_contig56801_1_1, L_digitata_M_contig72498_2_1, L_digitata_M_contig140709_1_1, L_digitata_M_contig73823_1_1, L_digitata_M_contig59058_2_1, L_digitata_M_contig125978_1_1, L_digitata_M_contig116376_1_1, L_digitata_M_contig2903_7_1, L_digitata_M_contig4263_3_2, L_digitata_M_contig5570_6_1, L_digitata_M_contig101671_2_1, L_digitata_M_contig996_3_1, L_digitata_M_contig6551_1_1, L_digitata_M_contig27584_1_1, L_digitata_M_contig133701_1_1, L_digitata_M_contig55930_1_1, L_digitata_M_contig68369_1_1, L_digitata_M_contig61887_1_2, L_digitata_M_contig57606_1_1, L_digitata_M_contig26031_1_1, L_digitata_M_contig23342_1_1, L_digitata_M_contig6227_2_1, L_digitata_M_contig149232_1_1, L_digitata_M_contig111213_1_1, L_digitata_M_contig41311_4_1, L_digitata_M_contig142746_1_1, L_digitata_M_contig111218_1_1, L_digitata_M_contig65815_1_1, L_digitata_M_contig90933_1_1, L_digitata_M_contig131790_1_1, L_digitata_M_contig12048_1_4, L_digitata_M_contig86293_1_1, L_digitata_M_contig86357_1_1, L_digitata_M_contig112692_1_1, L_digitata_M_contig8194_1_1, L_digitata_M_contig3345_1_1, L_digitata_M_contig24695_1_1, L_digitata_M_contig29904_1_1, L_digitata_M_contig7044_2_1, L_digitata_M_contig87582_1_1, L_digitata_M_contig29233_1_1, L_digitata_M_contig42286_1_1, L_digitata_M_contig74175_1_1, L_digitata_M_contig9947_1_1, L_digitata_M_contig143856_2_1, L_digitata_M_contig30380_1_1, L_digitata_M_contig3345_2_1, L_digitata_M_contig5341_2_1, L_digitata_M_contig7044_1_1, L_digitata_M_contig53769_2_1, L_digitata_M_contig124582_1_1, L_digitata_M_contig91524_1_1, L_digitata_M_contig1059_1_1, L_digitata_M_contig13664_1_1, L_digitata_M_contig101463_1_1, L_digitata_M_contig28759_1_1, L_digitata_M_contig74536_1_1, L_digitata_M_contig61022_2_1, L_digitata_M_contig141242_1_1, L_digitata_M_contig87320_2_1, L_digitata_M_contig138933_1_1, L_digitata_M_contig67164_1_1, L_digitata_M_contig101830_1_1, L_digitata_M_contig74920_2_1, L_digitata_M_contig111228_1_1, L_digitata_M_contig78970_1_1, L_digitata_M_contig101415_1_1, L_digitata_M_contig121522_2_1, L_digitata_M_contig104657_1_1, L_digitata_M_contig144541_1_1, L_digitata_M_contig72620_1_1, L_digitata_M_contig32_6_1, L_digitata_M_contig12038_1_1, L_digitata_M_contig8458_3_1, L_digitata_M_contig35269_1_1, L_digitata_M_contig25964_1_1, L_digitata_M_contig8072_3_3, L_digitata_M_contig14919_1_1, L_digitata_M_contig6720_1_1, L_digitata_M_contig1294_1_1, L_digitata_M_contig4456_2_1, L_digitata_M_contig3718_5_1, L_digitata_M_contig6053_1_1, L_digitata_M_contig110965_1_1, L_digitata_M_contig44746_2_1, L_digitata_M_contig93499_2_1, L_digitata_M_contig91832_1_1